D-alanine biosynthesis in Thiolapillus brandeum

Class: Amino-acid biosynthesis. Proteins placed by automatic annotation (unreviewed entries).

Sub-pathway: D-alanine from L-alanine
Step 1 of 1: alanine racemase (EC 5.1.1.1). Genes: TBH_C1806 (A0A7U6JIC6)
  L-alanine = D-alanine [RHEA:20249]
